Chlorocyclohexane and chlorobenzene degradation in Eisenbergiella massiliensis (metagenomic species pangenome msp_0018)
Subsystem of Gut microbiome atlas model msp_0018, a genome-scale metabolic model of Eisenbergiella massiliensis (metagenomic species pangenome msp_0018). It holds 6 reactions.
The model file names no subsystems; reactions are grouped by the subsystem or pathway that their identifiers have in BiGG, VMH, KEGG or MetaCyc, so a group may be only a fragment of its pathway.

1. Chloroacetic acid halidohydrolase (rxn03599), EC 3.8.1.2, 3.8.1.3
   H2O + Chloroacetic acid ⇌ H+ + Cl- + Glycolate  (cytosol)

2. 1,3,4,6-Tetrachloro-1,4-cyclohexadiene chlorohydrolase (rxn03670), EC 3.8.1.5
   H2O + 1,3,4,6-Tetrachloro-1,4-cyclohexadiene ⇌ H+ + Cl- + 2,4,5-Trichloro-2,5-cyclohexadiene-1-ol  (cytosol)

3. rxn03671, EC 3.8.1.5
   H2O + 2,4,5-Trichloro-2,5-cyclohexadiene-1-ol ⇌ H+ + Cl- + 2,5-Dichloro-2,5-cyclohexadiene-1,4-diol  (cytosol)

4. beta-hexachlorocyclohexane halidohydrolase (rxn07484), EC 3.8.1.5
   H2O + beta-BHC ⇌ H+ + Cl- + beta-2,3,4,5,6-Pentachlorocyclohexanol  (cytosol)

5. beta-2,3,4,5,6-Pentachlorocyclohexanol halidohydrolase (rxn07485), EC 3.8.1.5
   H2O + beta-2,3,4,5,6-Pentachlorocyclohexanol ⇌ H+ + Cl- + beta-2,3,5,6-Tetrachloro-1,4-cyclohexanediol  (cytosol)

6. rxn03706, EC 1.13.11.2
   O2 + 4-Chlorocatechol → H+ + 5-Chloro-2-hydroxymuconic semialdehyde  (cytosol)